Target: Cnih2
Organism: Rattus norvegicus (translated from human by orthology)
Evidence: text mining, prediction, high-throughput screens or automatic expansion of pathway diagrams; not curated as such by hand
Identifier: A0A8I6AFE2

Text-mined or predicted regulation:
- Transcription factors without a cited paper, each regulates transcription of Cnih2: A0A8I5ZMQ8, Egr1 [PAZAR, DoRothEA confidence D]